Path2Models BMID000000141383: Tropane, piperidine and pyridine alkaloid biosynthesis
Organism: Chlamydophila abortus (strain S26/3)
2 reactions and 2 genes.
The model assigns no subsystems; reactions are grouped by the KEGG pathway of their KEGG reaction, so a group may be only a fragment of its pathway. Arrows are two-way because the pipeline did not curate directions.

1. L-Phenylalanine:2-oxoglutarate aminotransferase, EC 2.6.1.1, 2.6.1.24, 2.6.1.42, 2.6.1.5, 2.6.1.57, 2.6.1.58, 2.6.1.60, 2.6.1.7, 2.6.1.9
   2-oxoglutarate + L-phenylalanine <=> keto-phenylpyruvate + L-glutamate  (intracellular)
   Genes: CAB005 or MetaCyc_GJB0_6_MONOMER

2. L-phenylalanine:pyruvate aminotransferase, EC 2.6.1.58
   pyruvate + L-phenylalanine <=> keto-phenylpyruvate + L-alanine zwitterion  (intracellular)
   Genes: CAB005

Genes: CAB005, MetaCyc_GJB0_6_MONOMER